Tryptophan metabolism - Parerythrobacter aurantius
KEGG pathway paui00380
Organism: Parerythrobacter aurantius (Prokaryotes > Bacteria > Alphaproteobacteria > Parerythrobacter)
Genes are placed on KEGG's reference pathway by orthology. The organism may not use every step.
Only part of this genome's gene assignments is listed here.
Class: Metabolism > Amino acid metabolism

Reactions:
  3-Hydroxy-L-kynurenine => 3-Hydroxyanthranilate. 3-Hydroxy-L-kynurenine + H2O <=> 3-Hydroxyanthranilate + L-Alanine (R02668, EC 3.7.1.3). Catalysed by kynureninase: kynU (WAB17_05040).
  3-Hydroxyanthranilate => Cinnavalininate. 2 3-Hydroxyanthranilate + 4 Oxygen <=> Cinnavalininate + 2 Superoxide + 2 Hydrogen peroxide + 2 H+ (R02670, EC 1.11.1.21). Catalysed by catalase-peroxidase: katG (WAB17_03420).
  L-Formylkynurenine => Formylanthranilate. L-Formylkynurenine + H2O <=> Formylanthranilate + L-Alanine (R03936, EC 3.7.1.3). Catalysed by kynureninase: kynU.
  L-Kynurenine => Anthranilate. L-Kynurenine + H2O <=> Anthranilate + L-Alanine (R00987, EC 3.7.1.3). Catalysed by kynureninase: kynU.
  2-Oxoadipate => Glutaryl-CoA. 2-Oxoadipate + CoA + NAD+ <=> Glutaryl-CoA + CO2 + NADH + H+ (R01933, EC 1.2.1.-). Catalysed by dihydrolipoyl dehydrogenase: lpdA (WAB17_10225), lpdA (WAB17_12010); 2-oxoglutarate dehydrogenase E2 component (dihydrolipoamide succinyltransferase): odhB (WAB17_10235).
